Inorganic nutrients metabolism

Organism: Rosa chinensis
Source: Plant Reactome R-RCH-5368291; GO: metabolic process (GO:0008152)

Inferred computationally, by protein orthology, from the curated rice pathway; names of forms and residue numbers follow that pathway's proteins.

Part of: Metabolism and regulation
Contains the pathways:
- Ammonia assimilation cycle
- Cyanate degradation
- Nitrate assimilation
- Sulfate activation for sulfonation
- Thiosulfate disproportionation III (rhodanese)
- Response to iron deficiency

Participating genes (sub-pathways included) (35): LOC112165702, LOC112166362, LOC112166618, LOC112166619, LOC112166857, LOC112169422, LOC112173059, LOC112173490, LOC112174531, LOC112176179, LOC112176707, LOC112180476, LOC112180616, LOC112180891, LOC112183464, LOC112184253, LOC112186064, LOC112187170, LOC112188077, LOC112192866, LOC112193312, LOC112193578, LOC112194191, LOC112194192, LOC112194196, LOC112194975, LOC112195155, LOC112195846, LOC112195928, LOC112197040, LOC112197711, LOC112198386, LOC112200073, LOC112200387, RchiOBHm_Chr3g0470871